Mitochondrial fatty acid beta-oxidation in Macaca fascicularis

Class: Lipid metabolism. Proteins placed by automatic annotation (unreviewed entries).

Member: medium-chain acyl-CoA dehydrogenase (EC 1.3.8.7). Genes: ENSMFAG00000032655.2 (A0A2K5V3T1)
  hexanoyl-CoA + oxidized [electron-transfer flavoprotein] + H(+) = (2E)-hexenoyl-CoA + reduced [electron-transfer flavoprotein] [RHEA:43464]
  oxidized [electron-transfer flavoprotein] + hexadecanoyl-CoA + H(+) = (2E)-hexadecenoyl-CoA + reduced [electron-transfer flavoprotein] [RHEA:43448]
  tetradecanoyl-CoA + oxidized [electron-transfer flavoprotein] + H(+) = (2E)-tetradecenoyl-CoA + reduced [electron-transfer flavoprotein] [RHEA:47316]
  dodecanoyl-CoA + oxidized [electron-transfer flavoprotein] + H(+) = (2E)-dodecenoyl-CoA + reduced [electron-transfer flavoprotein] [RHEA:47296]
  a medium-chain 2,3-saturated fatty acyl-CoA + oxidized [electron-transfer flavoprotein] + H(+) = a medium-chain (2E)-enoyl-CoA + reduced [electron-transfer flavoprotein] [RHEA:14477]
  pentanoyl-CoA + oxidized [electron-transfer flavoprotein] + H(+) = (2E)-pentenoyl-CoA + reduced [electron-transfer flavoprotein] [RHEA:43456]
  decanoyl-CoA + oxidized [electron-transfer flavoprotein] + H(+) = (2E)-decenoyl-CoA + reduced [electron-transfer flavoprotein] [RHEA:48176]
  octanoyl-CoA + oxidized [electron-transfer flavoprotein] + H(+) = (2E)-octenoyl-CoA + reduced [electron-transfer flavoprotein] [RHEA:48180]
Member: long-chain-acyl-CoA dehydrogenase (EC 1.3.8.8). Genes: G7PLB9
  hexanoyl-CoA + oxidized [electron-transfer flavoprotein] + H(+) = (2E)-hexenoyl-CoA + reduced [electron-transfer flavoprotein] [RHEA:43464]
  oxidized [electron-transfer flavoprotein] + hexadecanoyl-CoA + H(+) = (2E)-hexadecenoyl-CoA + reduced [electron-transfer flavoprotein] [RHEA:43448]
  tetradecanoyl-CoA + oxidized [electron-transfer flavoprotein] + H(+) = (2E)-tetradecenoyl-CoA + reduced [electron-transfer flavoprotein] [RHEA:47316]
  dodecanoyl-CoA + oxidized [electron-transfer flavoprotein] + H(+) = (2E)-dodecenoyl-CoA + reduced [electron-transfer flavoprotein] [RHEA:47296]
  decanoyl-CoA + oxidized [electron-transfer flavoprotein] + H(+) = (2E)-decenoyl-CoA + reduced [electron-transfer flavoprotein] [RHEA:48176]
  octanoyl-CoA + oxidized [electron-transfer flavoprotein] + H(+) = (2E)-octenoyl-CoA + reduced [electron-transfer flavoprotein] [RHEA:48180]
  oxidized [electron-transfer flavoprotein] + (9Z)-octadecenoyl-CoA + H(+) = (2E,9Z)-octadecadienoyl-CoA + reduced [electron-transfer flavoprotein] [RHEA:47300]
  eicosanoyl-CoA + oxidized [electron-transfer flavoprotein] + H(+) = (2E)-eicosenoyl-CoA + reduced [electron-transfer flavoprotein] [RHEA:47236]
  octadecanoyl-CoA + oxidized [electron-transfer flavoprotein] + H(+) = (2E)-octadecenoyl-CoA + reduced [electron-transfer flavoprotein] [RHEA:47240]
  a long-chain 2,3-saturated fatty acyl-CoA + oxidized [electron-transfer flavoprotein] + H(+) = a long-chain (2E)-enoyl-CoA + reduced [electron-transfer flavoprotein] [RHEA:17721]
  (5Z)-tetradecenoyl-CoA + oxidized [electron-transfer flavoprotein] + H(+) = (2E,5Z)-tetradecadienoyl-CoA + reduced [electron-transfer flavoprotein] [RHEA:47448]
  docosanoyl-CoA + oxidized [electron-transfer flavoprotein] + H(+) = (2E)-docosenoyl-CoA + reduced [electron-transfer flavoprotein] [RHEA:47228]
  (5E)-tetradecenoyl-CoA + oxidized [electron-transfer flavoprotein] + H(+) = (2E,5E)-tetradecadienoyl-CoA + reduced [electron-transfer flavoprotein] [RHEA:49828]
  tetracosanoyl-CoA + oxidized [electron-transfer flavoprotein] + H(+) = (2E)-tetracosenoyl-CoA + reduced [electron-transfer flavoprotein] [RHEA:47232]
Member: medium-chain acyl-CoA dehydrogenase (EC 1.3.8.7). Genes: Q4R5B7, ENSMFAG00000032655.2 (A0A2K5V3T5)
  hexanoyl-CoA + oxidized [electron-transfer flavoprotein] + H(+) = (2E)-hexenoyl-CoA + reduced [electron-transfer flavoprotein] [RHEA:43464]
  tetradecanoyl-CoA + oxidized [electron-transfer flavoprotein] + H(+) = (2E)-tetradecenoyl-CoA + reduced [electron-transfer flavoprotein] [RHEA:47316]
  oxidized [electron-transfer flavoprotein] + hexadecanoyl-CoA + H(+) = (2E)-hexadecenoyl-CoA + reduced [electron-transfer flavoprotein] [RHEA:43448]
  dodecanoyl-CoA + oxidized [electron-transfer flavoprotein] + H(+) = (2E)-dodecenoyl-CoA + reduced [electron-transfer flavoprotein] [RHEA:47296]
  a medium-chain 2,3-saturated fatty acyl-CoA + oxidized [electron-transfer flavoprotein] + H(+) = a medium-chain (2E)-enoyl-CoA + reduced [electron-transfer flavoprotein] [RHEA:14477]
  pentanoyl-CoA + oxidized [electron-transfer flavoprotein] + H(+) = (2E)-pentenoyl-CoA + reduced [electron-transfer flavoprotein] [RHEA:43456]
  decanoyl-CoA + oxidized [electron-transfer flavoprotein] + H(+) = (2E)-decenoyl-CoA + reduced [electron-transfer flavoprotein] [RHEA:48176]
  octanoyl-CoA + oxidized [electron-transfer flavoprotein] + H(+) = (2E)-octenoyl-CoA + reduced [electron-transfer flavoprotein] [RHEA:48180]
Member: long-chain-acyl-CoA dehydrogenase (EC 1.3.8.8). Genes: ENSMFAG00000031878.2 (A0A7N9D315)
  hexanoyl-CoA + oxidized [electron-transfer flavoprotein] + H(+) = (2E)-hexenoyl-CoA + reduced [electron-transfer flavoprotein] [RHEA:43464]
  tetradecanoyl-CoA + oxidized [electron-transfer flavoprotein] + H(+) = (2E)-tetradecenoyl-CoA + reduced [electron-transfer flavoprotein] [RHEA:47316]
  oxidized [electron-transfer flavoprotein] + hexadecanoyl-CoA + H(+) = (2E)-hexadecenoyl-CoA + reduced [electron-transfer flavoprotein] [RHEA:43448]
  dodecanoyl-CoA + oxidized [electron-transfer flavoprotein] + H(+) = (2E)-dodecenoyl-CoA + reduced [electron-transfer flavoprotein] [RHEA:47296]
  decanoyl-CoA + oxidized [electron-transfer flavoprotein] + H(+) = (2E)-decenoyl-CoA + reduced [electron-transfer flavoprotein] [RHEA:48176]
  octanoyl-CoA + oxidized [electron-transfer flavoprotein] + H(+) = (2E)-octenoyl-CoA + reduced [electron-transfer flavoprotein] [RHEA:48180]
  a long-chain 2,3-saturated fatty acyl-CoA + oxidized [electron-transfer flavoprotein] + H(+) = a long-chain (2E)-enoyl-CoA + reduced [electron-transfer flavoprotein] [RHEA:17721]
  eicosanoyl-CoA + oxidized [electron-transfer flavoprotein] + H(+) = (2E)-eicosenoyl-CoA + reduced [electron-transfer flavoprotein] [RHEA:47236]
  octadecanoyl-CoA + oxidized [electron-transfer flavoprotein] + H(+) = (2E)-octadecenoyl-CoA + reduced [electron-transfer flavoprotein] [RHEA:47240]
  oxidized [electron-transfer flavoprotein] + (9Z)-octadecenoyl-CoA + H(+) = (2E,9Z)-octadecadienoyl-CoA + reduced [electron-transfer flavoprotein] [RHEA:47300]
  (5Z)-tetradecenoyl-CoA + oxidized [electron-transfer flavoprotein] + H(+) = (2E,5Z)-tetradecadienoyl-CoA + reduced [electron-transfer flavoprotein] [RHEA:47448]
  docosanoyl-CoA + oxidized [electron-transfer flavoprotein] + H(+) = (2E)-docosenoyl-CoA + reduced [electron-transfer flavoprotein] [RHEA:47228]
  tetracosanoyl-CoA + oxidized [electron-transfer flavoprotein] + H(+) = (2E)-tetracosenoyl-CoA + reduced [electron-transfer flavoprotein] [RHEA:47232]
  (5E)-tetradecenoyl-CoA + oxidized [electron-transfer flavoprotein] + H(+) = (2E,5E)-tetradecadienoyl-CoA + reduced [electron-transfer flavoprotein] [RHEA:49828]
Member: long-chain-acyl-CoA dehydrogenase (EC 1.3.8.8). Genes: ENSMFAG00000031878.2 (A0A805R6E2)
  hexanoyl-CoA + oxidized [electron-transfer flavoprotein] + H(+) = (2E)-hexenoyl-CoA + reduced [electron-transfer flavoprotein] [RHEA:43464]
  tetradecanoyl-CoA + oxidized [electron-transfer flavoprotein] + H(+) = (2E)-tetradecenoyl-CoA + reduced [electron-transfer flavoprotein] [RHEA:47316]
  oxidized [electron-transfer flavoprotein] + hexadecanoyl-CoA + H(+) = (2E)-hexadecenoyl-CoA + reduced [electron-transfer flavoprotein] [RHEA:43448]
  dodecanoyl-CoA + oxidized [electron-transfer flavoprotein] + H(+) = (2E)-dodecenoyl-CoA + reduced [electron-transfer flavoprotein] [RHEA:47296]
  decanoyl-CoA + oxidized [electron-transfer flavoprotein] + H(+) = (2E)-decenoyl-CoA + reduced [electron-transfer flavoprotein] [RHEA:48176]
  octanoyl-CoA + oxidized [electron-transfer flavoprotein] + H(+) = (2E)-octenoyl-CoA + reduced [electron-transfer flavoprotein] [RHEA:48180]
  oxidized [electron-transfer flavoprotein] + (9Z)-octadecenoyl-CoA + H(+) = (2E,9Z)-octadecadienoyl-CoA + reduced [electron-transfer flavoprotein] [RHEA:47300]
  octadecanoyl-CoA + oxidized [electron-transfer flavoprotein] + H(+) = (2E)-octadecenoyl-CoA + reduced [electron-transfer flavoprotein] [RHEA:47240]
  a long-chain 2,3-saturated fatty acyl-CoA + oxidized [electron-transfer flavoprotein] + H(+) = a long-chain (2E)-enoyl-CoA + reduced [electron-transfer flavoprotein] [RHEA:17721]
  eicosanoyl-CoA + oxidized [electron-transfer flavoprotein] + H(+) = (2E)-eicosenoyl-CoA + reduced [electron-transfer flavoprotein] [RHEA:47236]
  docosanoyl-CoA + oxidized [electron-transfer flavoprotein] + H(+) = (2E)-docosenoyl-CoA + reduced [electron-transfer flavoprotein] [RHEA:47228]
  (5Z)-tetradecenoyl-CoA + oxidized [electron-transfer flavoprotein] + H(+) = (2E,5Z)-tetradecadienoyl-CoA + reduced [electron-transfer flavoprotein] [RHEA:47448]
  tetracosanoyl-CoA + oxidized [electron-transfer flavoprotein] + H(+) = (2E)-tetracosenoyl-CoA + reduced [electron-transfer flavoprotein] [RHEA:47232]
  (5E)-tetradecenoyl-CoA + oxidized [electron-transfer flavoprotein] + H(+) = (2E,5E)-tetradecadienoyl-CoA + reduced [electron-transfer flavoprotein] [RHEA:49828]
